2751154.3 (emmamglass/ProbioticsAndWomensHealth): Porphyrin and chlorophyll metabolism
Organism: Solibaculum mannosilyticum
12 reactions and 20 genes.
The model file names no subsystems; reactions are grouped by the subsystem or pathway that their identifiers have in BiGG, VMH, KEGG or MetaCyc, so a group may be only a fragment of its pathway.
Gene identifiers with a prefix, such as acac:EYQ97_13500, appear to be sequence matches in KEGG and can belong to other species.

1. Ferroxidase, Iron Ii:Oxygen Oxidoreductase (rxn31826_c), EC 1.16.3.1
   O2 + 4 Fe2+ + 4 H+ <-> 4 fe3 + 2 H2O  (cytosol)
   Genes: acac:EYQ97_13500 or ami:Amir_0082

2. ATP:cobinamide Cobeta-adenosyltransferase (rxn05029_c), EC 2.5.1.17
   Cobinamide + ATP <-> Triphosphate + Adenosyl cobinamide  (cytosol)
   Genes: cls:CXIVA_06610 or lact:D7I46_08675

3. ATP:cob(I)yrinic acid-a,c-diamide Cobeta-adenosyltransferase (rxn03535_c), EC 2.5.1.17
   Cob(I)yrinate diamide + ATP <-> Adenosyl cobyrinate diamide + Triphosphate  (cytosol)
   Genes: cls:CXIVA_06610 or lact:D7I46_08675

4. Atp:Cob(I)Alamin Co-Beta-Adenosyltransferase (rxn08194_c), EC 2.5.1.17
   Cbl + ATP <-> Calomide + Triphosphate  (cytosol)
   Genes: cls:CXIVA_06610 or lact:D7I46_08675

5. Magnesium-protoporphyrin IX chelatase (rxn38539_c), EC 6.6.1.1
   Mg + Protoporphyrin + H2O + ATP <-> Mg-protoporphyrin IX + ADP + Phosphate + 3 H+  (cytosol)
   Genes: mka:MK0192 or syx:SynWH7803_0258

6. S-Adenosyl-L-Methionine:Cobalt-Precorrin-5B (C1)-Methyltransferase (rxn07587_c), EC 2.1.1.195
   Cobalt-precorrin 5B + S-Adenosyl-L-methionine <-> Cobalt-precorrin 6 + S-Adenosyl-homocysteine + H+  (cytosol)
   Genes: pth:PTH_0951 or fpa:FPR_29210 or fpr:FP2_02770 or fpra:CG447_11805

7. Coproporphyrinogen-Iii:S-Adenosyl-L-Methionine Oxidoreductase(Decarboxylating) (rxn32318_c), EC 1.3.98.3, 1.3.99.22
   CoproporphyrinogenIII + 2 S-Adenosyl-L-methionine <-> ProtoporphyrinogenIX + 2 5'-Deoxyadenosine + 2 CO2 + 2 L-Methionine  (cytosol)
   Genes: sele:ADJ74_05400 or ccel:CCDG5_0224 or capr:EQM14_15720

8. Anaerobic Cobalt Chelatase (rxn37661_c), EC 4.99.1.3
   Co2+ + Sirohydrochlorin <-> Cobalt-precorrin 2 + 2 H+  (cytosol)
   Genes: kal:KALB_1452 or rgn:RGna_05600

9. CobT (rxn38087_c), EC 2.4.2.21
   Dimethylbenzimidazole + Nicotinate ribonucleotide <-> H+ + Niacin + alpha-Ribazole 5'-phosphate  (cytosol)
   Genes: bpl:BURPS1106A_1037

10. alpha-ribazole 5-phosphate phosphatase (rxn03150_c), EC 3.1.3.73
   alpha-Ribazole 5'-phosphate + H2O -> alpha-Ribazole + Phosphate  (cytosol)
   Genes: thep:DYI95_010310 or capr:EQM14_05105

11. (S)-4-Amino-5-oxopentanoate 4,5-aminomutase (rxn38136_c), EC 5.4.3.8
   L-Glutamate1-semialdehyde <-> 5-Aminolevulinate  (cytosol)
   Genes: cmr:Cycma_0137

12. L-threonine-O-3-phosphate carboxy-lyase (rxn04385_c), EC 4.1.1.81
   L-Threonine phosphate + H+ -> (R)-1-Aminopropan-2-yl phosphate + CO2  (cytosol)
   Genes: lut:Lupro_03140

Genes: acac:EYQ97_13500, ami:Amir_0082, cls:CXIVA_06610, lact:D7I46_08675, mka:MK0192, syx:SynWH7803_0258, pth:PTH_0951, fpa:FPR_29210, fpr:FP2_02770, fpra:CG447_11805, thep:DYI95_010310, capr:EQM14_05105, sele:ADJ74_05400, ccel:CCDG5_0224, capr:EQM14_15720, kal:KALB_1452, rgn:RGna_05600, bpl:BURPS1106A_1037, cmr:Cycma_0137, lut:Lupro_03140